# RNA biosynthesis > RNA polymerase II-dependent transcription > transcription initiation > TFIIh basal transcription factor complex > core module > component TFB1

Organism: Asparagus officinalis
Source: MapMan bin assignment (PLAZA 5.0)

Genes assigned to this bin (1):
- evm.TU.AsparagusV1_01.441.V1.1

Identifier: 15.3.3.5.1.4
Parent bin: RNA biosynthesis > RNA polymerase II-dependent transcription > transcription initiation > TFIIh basal transcription factor complex > core module
